Benzoxazinoid biosynthesis in Oryza sativa subsp. japonica
Subsystem of Path2Models BMID000000141346, a genome-scale metabolic model of Oryza sativa subsp. japonica. It holds 1 reaction and 3 genes.
The model assigns no subsystems; reactions are grouped by the KEGG pathway of their KEGG reaction, so a group may be only a fragment of its pathway. Arrows are two-way because the pipeline did not curate directions.

reaction | equation | compartment | EC | gene rule | PMID
(1S,2R)-1-C-(indol-3-yl)glycerol 3-phosphate D-glyceraldehyde-3-phosphate-lyase | indole + D-glyceraldehyde 3-phosphate ⇌ (1S,2R)-1-C-(indol-3-yl)glycerol 3-phosphate(2-) | intracellular | 4.1.2.8, 4.2.1.20 | LOC4334425 or LOC4342571 or LOC4334427 | -